Organism: Calamus simplicifolius
Source: MapMan bin assignment (PLAZA 5.0)

Component NdhL (1):
CALSI_Maker00004385

Component NdhM (4):
CALSI_Maker00022637, CALSI_Maker00038277, CALSI_Maker00034192, CALSI_Maker00019213

Component NdhN (1):
CALSI_Maker00045327

Component NdhO (2):
CALSI_Maker00033719, CALSI_Maker00030080

MapMan bin: Photosynthesis > photophosphorylation > chlororespiration > NADH dehydrogenase-like (NDH) complex > subcomplex A
Identifier: 1.1.8.1.2
Parent bin: Photosynthesis > photophosphorylation > chlororespiration > NADH dehydrogenase-like (NDH) complex
Child terms with annotated genes: Photosynthesis > photophosphorylation > chlororespiration > NADH dehydrogenase-like (NDH) complex > subcomplex A > component NdhL (1); Photosynthesis > photophosphorylation > chlororespiration > NADH dehydrogenase-like (NDH) complex > subcomplex A > component NdhM (4); Photosynthesis > photophosphorylation > chlororespiration > NADH dehydrogenase-like (NDH) complex > subcomplex A > component NdhN (1); Photosynthesis > photophosphorylation > chlororespiration > NADH dehydrogenase-like (NDH) complex > subcomplex A > component NdhO (2)
